Pathway: Homologous recombination - Lucilia sericata (common green bottle fly)
KEGG pathway lsq03440
Organism: Lucilia sericata (common green bottle fly) (Eukaryotes > Animals > Insects > Diptera)
Derived from the reference map by orthology, which does not show that the pathway is active here.
Class: Genetic Information Processing > Replication and repair

Homologous recombination (HR) is essential for the accurate repair of DNA double-strand breaks (DSBs), potentially lethal lesions. HR takes place in the late S-G2 phase of the cell cycle and involves the generation of a single-stranded region of DNA, followed by strand invasion, formation of a Holliday junction, DNA synthesis using the intact strand as a template, branch migration and resolution. It is investigated that RecA/Rad51 family proteins play a central role. The breast cancer susceptibility protein Brca2 and the RecQ helicase BLM (Bloom syndrome mutated) are tumor suppressors that maintain genome integrity, at least in part, through HR.

Interactions and regulation (reference wiring, genes placed by orthology):
- Key: -> activation, -| inhibition, => induced expression, =| repressed expression, --- binding, -+- dissociation, ..> indirect effect, -/- lost interaction, ... state change.
- rad50 --- mre11
- rad50 is linked to 119609408 [NBN] (relation type not given)

Genes:
- mtSSB (119601911): single-stranded DNA-binding protein, mitochondrial [K03111]
- rad50 (119606948): DNA repair protein RAD50 [K10866; EC 3.6.-.-]
- mre11 (119610814): double-strand break repair protein MRE11 [K10865]
- 119609408: nibrin [K10867]
- tefu (119608445): serine/threonine-protein kinase ATM isoform X1 [K04728; EC 2.7.11.1]
- mus101 (119599858): DNA topoisomerase 2-binding protein 1 [K10728]
- RpA-70 (119603065): replication protein A 70 kDa DNA-binding subunit [K07466]
- RPA2 (119601111): replication protein A 32 kDa subunit [K10739]
- RPA3 (119616079): replication protein A 14 kDa subunit A [K10740]
- spn-A (119609526): DNA repair protein RAD51 homolog 1 [K04482]
- 119604454: DNA repair protein XRCC3 [K10880]
- okr (119608637): LOW QUALITY PROTEIN: DNA repair and recombination protein RAD54-like [K10875; EC 5.6.2.-]
- PolD1 (119612724): LOW QUALITY PROTEIN: DNA polymerase delta catalytic subunit [K02327; EC 2.7.7.7]
- 119614225: DNA polymerase delta catalytic subunit-like [K02327; EC 2.7.7.7]
- PolD2 (119613669): DNA polymerase delta subunit 2 [K02328]
- PolD3 (119610559): uncharacterized protein DDB_G0286299 [K03504]
- Blm (119604217): Bloom syndrome protein homolog [K10901; EC 5.6.2.4]
- Top3beta (119601410): DNA topoisomerase 3-beta [K03165; EC 5.6.2.1]
- Top3alpha (119606705): DNA topoisomerase 3-alpha [K03165; EC 5.6.2.1]
- mus81 (119600381): crossover junction endonuclease MUS81 [K08991; EC 3.1.22.-]
- mms4 (119603044): crossover junction endonuclease EME1 [K10882; EC 3.1.22.-]
